A KEGG organism pathway
Organism: Rosistilla oblonga (Prokaryotes > Bacteria > Planctomycetota > Rosistilla)
Genes are placed on KEGG's reference pathway by orthology. The organism may not use every step.

## Reaction sequence 1 (genes listed for only part of it)
1. L-Glutamate => 4-Aminobutanoate. L-Glutamate <=> 4-Aminobutanoate + CO2 (R00261, EC 4.1.1.15). Catalysed by glutamate decarboxylase: gadB (CA51_02860).
2. 4-Aminobutanoate <=> Succinate semialdehyde. Reaction R01648 or R10178. No gene is listed for this step.
3. Succinate semialdehyde => Succinate. Succinate semialdehyde + NAD+ + H2O <=> Succinate + NADH + H+ (R00713, EC 1.2.1.16). Catalysed by succinate-semialdehyde dehydrogenase / glutarate-semialdehyde dehydrogenase: gabD1 (CA51_00790). Alternatively: Succinate semialdehyde + NADP+ + H2O <=> Succinate + NADPH + H+ (R00714, EC 1.2.1.16, 1.2.1.79). Catalysed by succinate-semialdehyde dehydrogenase / glutarate-semialdehyde dehydrogenase: gabD1.

## Further reactions
L-Glutamate <=> Ammonia + 2-Oxoglutarate. L-Glutamate + NAD+ + H2O <=> 2-Oxoglutarate + Ammonia + NADH + H+ (R00243, EC 1.4.1.3). Catalysed by glutamate dehydrogenase (NAD(P)+): gdhA_2 (CA51_41200).
L-Glutamate <=> Ammonia + 2-Oxoglutarate. L-Glutamate + NADP+ + H2O <=> 2-Oxoglutarate + Ammonia + NADPH + H+ (R00248, EC 1.4.1.13, 1.4.1.3, 1.4.1.4). Catalysed by glutamate dehydrogenase (NAD(P)+): gdhA_2; glutamate dehydrogenase (NADP+): gdhA_1 (CA51_31100); glutamate synthase (NADPH) large chain: gltB_1 (CA51_49600); glutamate synthase (NADPH) small chain: gltB_2 (CA51_49610).
L-Glutamine + 2-Oxoglutarate => L-Glutamate. 2 L-Glutamate + NADP+ <=> L-Glutamine + 2-Oxoglutarate + NADPH + H+ (R00114, EC 1.4.1.13). Catalysed by glutamate synthase (NADPH) large chain: gltB_1; glutamate synthase (NADPH) small chain: gltB_2.
L-Glutamate => L-Glutamine. ATP + L-Glutamate + Ammonia <=> ADP + Orthophosphate + L-Glutamine (R00253, EC 6.3.1.2). Catalysed by glutamine synthetase: glnA1 (CA51_32900), glnII (CA51_43740).
L-Glutamine => Ammonia + L-Glutamate. L-Glutamine + H2O <=> L-Glutamate + Ammonia (R00256, EC 3.5.1.2, 6.3.5.5). Catalysed by carbamoyl-phosphate synthase large subunit: carB (CA51_32010); carbamoyl-phosphate synthase small subunit: carA (CA51_13880); phosphoribosylformylglycinamidine synthase subunit PurQ / glutaminase: purQ (CA51_35740).
L-Glutamine => Carbamoyl phosphate. 2 ATP + L-Glutamine + HCO3- + H2O <=> 2 ADP + Orthophosphate + L-Glutamate + Carbamoyl phosphate (R00575, EC 6.3.5.5). Catalysed by carbamoyl-phosphate synthase large subunit: carB; carbamoyl-phosphate synthase small subunit: carA.
L-Glutamine => D-Glucosamine 6-phosphate. L-Glutamine + D-Fructose 6-phosphate <=> L-Glutamate + D-Glucosamine 6-phosphate (R00768, EC 2.6.1.16). Catalysed by glutamine---fructose-6-phosphate transaminase (isomerizing): glmS (CA51_00660).
L-Glutamine => 5-Phosphoribosylamine. 5-Phosphoribosylamine + Diphosphate + L-Glutamate <=> L-Glutamine + 5-Phospho-alpha-D-ribose 1-diphosphate + H2O (R01072, EC 2.4.2.14). Catalysed by amidophosphoribosyltransferase: purF (CA51_50800).
(S)-1-Pyrroline-5-carboxylate <=> L-Glutamate. (S)-1-Pyrroline-5-carboxylate + NAD+ + 2 H2O <=> L-Glutamate + NADH + H+ (R00707, EC 1.2.1.88). Catalysed by RHH-type transcriptional regulator, proline utilization regulon repressor / proline dehydrogenase / delta 1-pyrroline-5-carboxylate dehydrogenase: putA (CA51_49210).
(S)-1-Pyrroline-5-carboxylate <=> L-Glutamate. (S)-1-Pyrroline-5-carboxylate + NADP+ + 2 H2O <=> L-Glutamate + NADPH + H+ (R00708, EC 1.2.1.88). Catalysed by RHH-type transcriptional regulator, proline utilization regulon repressor / proline dehydrogenase / delta 1-pyrroline-5-carboxylate dehydrogenase: putA.
Pyruvate => L-Alanine. L-Alanine + NAD+ + H2O <=> Pyruvate + Ammonia + NADH + H+ (R00396, EC 1.4.1.1). Catalysed by alanine dehydrogenase: ald (CA51_27270).
L-Aspartate <=> Oxaloacetate. L-Aspartate + 2-Oxoglutarate <=> Oxaloacetate + L-Glutamate (R00355, EC 2.6.1.1). Catalysed by aspartate aminotransferase: aspC (CA51_49190).
L-Aspartate => Oxaloacetate. L-Aspartate + H2O + Oxygen <=> Oxaloacetate + Ammonia + Hydrogen peroxide (R00357, EC 1.4.3.16). Catalysed by L-aspartate oxidase: nadB (CA51_45210).
L-Asparagine => L-Aspartate. L-Asparagine + H2O <=> L-Aspartate + Ammonia (R00485, EC 3.5.1.1). Catalysed by L-asparaginase / beta-aspartyl-peptidase: iaaA (CA51_28660).
L-Aspartate <=> L-Asparagine. ATP + L-Aspartate + L-Glutamine + H2O <=> AMP + Diphosphate + L-Asparagine + L-Glutamate (R00578, EC 6.3.5.4). Catalysed by asparagine synthase (glutamine-hydrolysing): asnO (CA51_01030), asnB_1 (CA51_18870), CA51_40970, asnB_2 (CA51_50720).
L-Aspartate => N6-(1,2-Dicarboxyethyl)-AMP. GTP + IMP + L-Aspartate <=> GDP + Orthophosphate + N6-(1,2-Dicarboxyethyl)-AMP (R01135, EC 6.3.4.4). Catalysed by adenylosuccinate synthase: purA (CA51_38370).
N6-(1,2-Dicarboxyethyl)-AMP => Fumarate. N6-(1,2-Dicarboxyethyl)-AMP <=> Fumarate + AMP (R01083, EC 4.3.2.2). Catalysed by adenylosuccinate lyase: purB (CA51_21420).
L-Aspartate => N-Carbamoyl-L-aspartate. Carbamoyl phosphate + L-Aspartate <=> Orthophosphate + N-Carbamoyl-L-aspartate (R01397, EC 2.1.3.2). Catalysed by aspartate carbamoyltransferase catalytic subunit: pyrB_1 (CA51_03540), pyrB_2 (CA51_18880).
L-Aspartate => N-(L-Arginino)succinate. ATP + L-Citrulline + L-Aspartate <=> AMP + Diphosphate + N-(L-Arginino)succinate (R01954, EC 6.3.4.5). Catalysed by argininosuccinate synthase: argG (CA51_08670).
N-(L-Arginino)succinate => Fumarate. N-(L-Arginino)succinate <=> Fumarate + L-Arginine (R01086, EC 4.3.2.1). Catalysed by argininosuccinate lyase: CA51_29050.

Name of this pathway: Alanine, aspartate and glutamate metabolism - Rosistilla oblonga
KEGG pathway rol00250
Class: Metabolism > Amino acid metabolism
